Pathway: Pantothenate and CoA biosynthesis - Mycoplasma phocae
KEGG pathway mpho00770
Organism: Mycoplasma phocae (Prokaryotes > Bacteria > Mycoplasmatota > Metamycoplasma)
Derived from the reference map by orthology, which does not show that the pathway is active here.
Class: Metabolism > Metabolism of cofactors and vitamins

Reactions:
3-Aminopropanal => beta-Alanine. 3-Aminopropanal + NAD+ + H2O <=> beta-Alanine + NADH + H+ (R00904, EC 1.2.1.3). Catalysed by aldehyde dehydrogenase (NAD+): DA803_01720.
CoA + Apo-[acyl-carrier protein] => Acyl-carrier protein + Adenosine 3',5'-bisphosphate. CoA + Apo-[acyl-carrier protein] <=> Adenosine 3',5'-bisphosphate + Acyl-carrier protein (R01625, EC 2.7.8.7). Catalysed by holo-[acyl-carrier protein] synthase: DA803_01760.
